Organism: Polaribacter glomeratus. Proteins placed by automatic annotation (unreviewed entries).

Sub-pathway: 1,4-dihydroxy-2-naphthoate from chorismate
Step 2 of 7: 2-succinyl-5-enolpyruvyl-6-hydroxy-3-cyclohexene-1-carboxylic-acid synthase (EC 2.2.1.9). Genes: menD (BTO16_02055, A0A2S7WUZ7)
  isochorismate + 2-oxoglutarate + H(+) = 5-enolpyruvoyl-6-hydroxy-2-succinyl-cyclohex-3-ene-1-carboxylate + CO2 [RHEA:25593]
Step 6 of 7: 1,4-dihydroxy-2-naphthoyl-CoA synthase (EC 4.1.3.36). Genes: menB (BTO16_02070, A0A2S7WV59)
  2-succinylbenzoyl-CoA + H(+) = 1,4-dihydroxy-2-naphthoyl-CoA + H2O [RHEA:26562]

Pathway: 1,4-dihydroxy-2-naphthoate biosynthesis (quinol/quinone metabolism) in Polaribacter glomeratus.
